Organism: Oryza sativa ssp. indica
Source: MapMan bin assignment (PLAZA 5.0)

Genes assigned to this bin (1):
- OsR498G0511329100.01

MapMan bin: Protein biosynthesis > aminoacyl-tRNA synthetase activities > phenylalanine-tRNA ligase heterodimer > subunit beta
Identifier: 17.2.16.2
Parent bin: Protein biosynthesis > aminoacyl-tRNA synthetase activities > phenylalanine-tRNA ligase heterodimer
